One subsystem of EMBL GEMs Pararhizobium antarcticum 59, a genome-scale metabolic model of Pararhizobium antarcticum 59: 105 reactions and 121 genes.
The model file names no subsystems; reactions are grouped by the subsystem or pathway that their identifiers have in BiGG, VMH, KEGG or MetaCyc, so a group may be only a fragment of its pathway.

1. 2-dehydro-D-gluconate reductase (NADH)
   H+ + NADH + 2-Dehydro-D-gluconate -> D-Gluconate + NAD+  (cytosol)
   Genes: WP_071830821.1

2. 5-dehydro-D-gluconate reductase, EC 1.1.1.69
   5-Dehydro-D-gluconate + H+ + NADPH <-> D-Gluconate + NADP+  (cytosol)
   Genes: WP_071835347.1

3. Gluconokinase, EC 2.7.1.12
   ATP + D-Gluconate -> 6-Phospho-D-gluconate + ADP + H+  (cytosol)
   Genes: WP_071835393.1

4. 2-dehydro-D-gluconate reductase (NADPH), EC 1.1.1.215
   H+ + NADPH + 2-Dehydro-D-gluconate -> D-Gluconate + NADP+  (cytosol)
   Genes: WP_071830821.1

5. 2hh24dd hydratase
   H2O + 2-Hydroxyhepta-2-4-dienedioate -> 2,4-Dihydroxyhept-2-enedioate  (cytosol)

6. 2,4-dihydroxyhept-2-ene-1,7-dioic acid aldolase, EC 4.1.2.52
   2,4-Dihydroxyhept-2-enedioate -> Pyruvate + Succinic semialdehyde  (cytosol)
   Genes: WP_071832481.1

7. 2-dehydro-3-deoxy-6-phosphogalactonate aldolase, EC 4.1.2.55
   2-Dehydro-3-deoxy-D-galactonate 6-phosphate <-> Glyceraldehyde 3-phosphate + Pyruvate  (cytosol)
   Genes: WP_071831482.1

8. Tagatose-bisphosphate aldolase, EC 4.1.2.40
   D-Tagatose 1,6-biphosphate <-> Dihydroxyacetone phosphate + Glyceraldehyde 3-phosphate  (cytosol)
   Genes: (WP_071831897.1 and WP_071833397.1) or (WP_071831897.1 and WP_071835415.1)

9. L-fuculose 1-phosphate aldolase, EC 4.1.2.17
   L-Fuculose 1-phosphate <-> Dihydroxyacetone phosphate + L-Lactaldehyde  (cytosol)
   Genes: WP_071835041.1

10. Glycerol-3-phosphate dehydrogenase (NADP), EC 1.1.1.94
   Glycerol 3-phosphate + NADP+ <-> Dihydroxyacetone phosphate + H+ + NADPH  (cytosol)
   Genes: WP_071831966.1

11. Rhamnulose-1-phosphate aldolase, EC 4.1.2.19
   L-Rhamnulose 1-phosphate <-> Dihydroxyacetone phosphate + L-Lactaldehyde  (cytosol)

12. Lactaldehyde dehydrogenase, EC 1.2.1.22
   H2O + L-Lactaldehyde + NAD+ -> 2 H+ + L-Lactate + NADH  (cytosol)
   Genes: WP_071832078.1 or WP_071832798.1 or WP_071833148.1 or WP_071835224.1

13. Lacaldehyde reductase (S-propane-1,2-diol forming), EC 1.1.1.77
   H+ + L-Lactaldehyde + NADH <-> (S)-Propane-1,2-diol + NAD+  (cytosol)
   Genes: WP_071831129.1

14. Methylisocitrate lyase, EC 4.1.3.30
   Methylisocitrate <-> Pyruvate + Succinate  (cytosol)
   Genes: WP_071835535.1

15. Arabinose-5-phosphate isomerase, EC 5.3.1.13
   D-Ribulose 5-phosphate <-> D-Arabinose 5-phosphate  (cytosol)
   Genes: WP_071831099.1

16. N-acetylmuramate 6-phosphate hydrolase, EC 4.2.1.126
   N-acetylmuramate 6-phosphate + H2O -> N-Acetyl-D-glucosamine 6-phosphate + D-Lactate  (cytosol)
   Genes: WP_071833867.1

17. N-acetylglucosamine-6-phosphate deacetylase, EC 3.5.1.25
   N-Acetyl-D-glucosamine 6-phosphate + H2O -> Acetate + D-Glucosamine 6-phosphate  (cytosol)
   Genes: WP_071833864.1 or WP_071835480.1

18. Adenosine hydrolase, EC 3.2.2.8
   Adenosine + H2O -> Adenine + D-Ribose  (cytosol)
   Genes: WP_071832466.1

19. Ribokinase, EC 2.7.1.15
   ATP + D-Ribose -> ADP + H+ + Alpha-D-Ribose 5-phosphate  (cytosol)
   Genes: WP_071831906.1 or WP_071832903.1 or WP_071835550.1 or WP_071835747.1 or WP_071835756.1

20. Phosphopentomutase, EC 5.4.2, 5.4.2.2, 5.4.2.7
   Alpha-D-Ribose 1-phosphate <-> Alpha-D-Ribose 5-phosphate  (cytosol)
   Genes: WP_071830802.1 or WP_071834237.1

21. Alcohol dehydrogenase (methanol), EC 1.1.1.244
   Methanol + NAD+ <-> Formaldehyde + H+ + NADH  (cytosol)
   Genes: WP_071831129.1

22. Alcohol dehydrogenase (glycerol), EC 1.1.1.72
   D-Glyceraldehyde + H+ + NADH <-> Glycerol + NAD+  (cytosol)
   Genes: WP_071832798.1 or WP_071833690.1

23. Glycerol dehydrogenase, EC 1.1.1.6
   Glycerol + NAD+ -> Dihydroxyacetone + H+ + NADH  (cytosol)
   Genes: WP_071832910.1

24. Glycerol kinase, EC 2.7.1.30
   ATP + Glycerol -> ADP + Glycerol 3-phosphate + H+  (cytosol)
   Genes: WP_071833217.1 or WP_071833748.1

25. Glycerol-3-phosphatase, EC 3.1.3.21
   Glycerol 3-phosphate + H2O -> Glycerol + Phosphate  (cytosol)
   Genes: WP_071835631.1

26. Alcohol dehydrogenase (butanol), EC 1.1.1, 1.1.1.-
   NAD+ + Butanol <-> Butanal + H+ + NADH  (cytosol)
   Genes: WP_071831129.1 or WP_071833690.1

27. Aldehyde dehydrogenase (butanal, NAD)
   Butanal + H2O + NAD+ -> Butyrate (n-C4:0) + 2 H+ + NADH  (cytosol)
   Genes: WP_071835224.1

28. Aldehyde dehydrogenase (propanal, NADP)
   H2O + NADP+ + Propanal -> 2 H+ + NADPH + Propionate (n-C3:0)  (cytosol)
   Genes: WP_071833148.1

29. Acetate-CoA ligase (ADP-forming), EC 6.2.1.13
   ATP + CoA + Propionate (n-C3:0) -> ADP + Phosphate + Propanoyl-CoA  (cytosol)
   Genes: WP_071835249.1

30. Phosphate acetyltransferase, EC 2.3.1.8
   Phosphate + Propanoyl-CoA -> CoA + Propanoyl phosphate  (cytosol)

31. Propionate kinase, EC 2.7.2.15
   ADP + Propanoyl phosphate <-> ATP + Propionate (n-C3:0)  (cytosol)
   Genes: WP_071832835.1

32. Allantoate amidohydrolase, EC 3.5.3.9
   Allantoate + 2 H+ + 2 H2O -> CO2 + 2 Ammonium + (-)-Ureidoglycolate  (cytosol)
   Genes: WP_071833679.1

33. Altronate hydrolase, EC 4.2.1.7
   D-Altronate -> 2-Dehydro-3-deoxy-D-gluconate + H2O  (cytosol)
   Genes: WP_071832484.1

34. 2-dehydro-3-deoxygluconokinase, EC 2.7.1.45
   2-Dehydro-3-deoxy-D-gluconate + ATP -> 2-Dehydro-3-deoxy-D-gluconate 6-phosphate + ADP + H+  (cytosol)
   Genes: WP_071833208.1

35. L-fucose isomerase, EC 5.3.1.3
   D Arabinose <-> D-Ribulose  (cytosol)
   Genes: WP_071835569.1

36. Arginine deiminase, EC 3.5.3.6
   L-Arginine + H2O -> L-Citrulline + Ammonium  (cytosol)
   Genes: WP_071831107.1 or WP_071833732.1

37. 3,5-cyclic-nucleotide phosphodiesterase
   H2O + Cyclic diguanosine monophosphate -> H+ + 5-Phosphoguanylyl(3->5)guanosine  (cytosol)
   Genes: WP_071831172.1 or WP_071833108.1 or WP_071833151.1 or WP_071834336.1 or WP_071834848.1 or WP_071835145.1 or WP_071835708.1 or WP_083531030.1 or WP_083531206.1 or WP_083531360.1

38. Cytidine hydrolase, EC 3.2.2.8
   Cytidine + H2O -> Cytosine + D-Ribose  (cytosol)
   Genes: WP_071830860.1 or WP_071832466.1 or WP_071835552.1

39. Deoxyribokinase, EC 2.7.1.15
   ATP + Deoxyribose -> 2-Deoxy-D-ribose 5-phosphate + ADP + H+  (cytosol)
   Genes: WP_071832903.1 or WP_071835747.1

40. Deoxyribose-phosphate aldolase, EC 4.1.2.4
   2-Deoxy-D-ribose 5-phosphate -> Acetaldehyde + Glyceraldehyde 3-phosphate  (cytosol)
   Genes: WP_071834263.1

41. Aldehyde dehydrogenase (acetaldehyde, NAD), EC 1.2.1.5
   Acetaldehyde + H2O + NAD+ -> Acetate + 2 H+ + NADH  (cytosol)
   Genes: WP_071832239.1 or WP_071833148.1 or WP_071833239.1 or WP_071835051.1 or WP_071835224.1 or WP_071835233.1 or WP_071835372.1

42. Aldehyde dehydrogenase (acetaldehyde, NADP), EC 1.2.1.5
   Acetaldehyde + H2O + NADP+ -> Acetate + 2 H+ + NADPH  (cytosol)
   Genes: WP_071833148.1

43. Phosphopentomutase 2 (deoxyribose), EC 5.4.2.7
   2-Deoxy-D-ribose 1-phosphate <-> 2-Deoxy-D-ribose 5-phosphate  (cytosol)
   Genes: WP_071834237.1

44. L-fucose isomerase, EC 5.3.1.3
   L-Fucose <-> L-fuculose  (cytosol)

45. L-fuculokinase, EC 2.7.1.51
   ATP + L-fuculose -> ADP + L-Fuculose 1-phosphate + H+  (cytosol)
   Genes: WP_071833444.1

46. Beta-fructofuranosidase, EC 3.2.1.26
   H2O + Sucrose 6-phosphate -> D-Fructose + D-Glucose 6-phosphate  (cytosol)
   Genes: WP_087149125.1

47. Hexokinase (D-fructose:ATP), EC 2.7.1.4
   ATP + D-Fructose -> ADP + D-Fructose 6-phosphate + H+  (cytosol)
   Genes: WP_071831896.1 or WP_071833862.1 or WP_071834788.1 or WP_071835689.1

48. Xylose isomerase, EC 5.3.1.5
   D-Glucose <-> D-Fructose  (cytosol)
   Genes: WP_071830849.1

49. Phosphoglucomutase, EC 5.4.2.5
   D-Glucose 1-phosphate <-> D-Glucose 6-phosphate  (cytosol)
   Genes: WP_071831898.1 or WP_071832382.1 or WP_071833325.1

50. Glycerol-2-phosphate phosphatase, EC 3.1.3.19
   Glycerol 2-phosphate + H2O -> Glycerol + Phosphate  (cytosol)
   Genes: WP_071834073.1

51. Galactarate dehydratase, EC 4.2.1.42
   D-Galactarate -> 5-Dehydro-4-deoxy-D-glucarate + H2O  (cytosol)
   Genes: WP_071832484.1

52. 5-dehydro-4-deoxyglucarate aldolase, EC 4.1.2.20
   5-Dehydro-4-deoxy-D-glucarate -> 2-Hydroxy-3-oxopropanoate + Pyruvate  (cytosol)

53. Hydroxypyruvate isomerase, EC 5.3.1.22
   Hydroxypyruvate <-> 2-Hydroxy-3-oxopropanoate  (cytosol)
   Genes: WP_071830969.1 or WP_071832266.1

54. Tartronate semialdehyde reductase, EC 1.1.1.60
   2-Hydroxy-3-oxopropanoate + H+ + NADH <-> (R)-Glycerate + NAD+  (cytosol)
   Genes: WP_071832080.1 or WP_087149178.1

55. L-galactonate oxidoreductase, EC 1.1.1.
   L-Galactonate + NAD+ -> H+ + NADH + D-Tagaturonate  (cytosol)
   Genes: WP_071832489.1

56. Tagaturonate reductase, EC 1.1.1.58
   D-Altronate + NAD+ <-> H+ + NADH + D-Tagaturonate  (cytosol)
   Genes: WP_071832482.1

57. Galactonate dehydratase, EC 4.2.1.6
   D-Galactonate -> 2-Dehydro-3-deoxy-D-galactonate + H2O  (cytosol)
   Genes: WP_071831482.1 or WP_071835701.1

58. 2-dehydro-3-deoxygalactonokinase, EC 2.7.1.58
   2-Dehydro-3-deoxy-D-galactonate + ATP -> 2-Dehydro-3-deoxy-D-galactonate 6-phosphate + ADP + H+  (cytosol)
   Genes: WP_071831348.1

59. A-galactosidase (melibiose), EC 3.2.1.22
   H2O + Melibiose -> D-Galactose + D-Glucose  (cytosol)
   Genes: WP_071835298.1 or WP_071835389.1

60. Galactokinase, EC 2.7.1.6
   ATP + D-Galactose <-> ADP + Alpha-D-Galactose 1-phosphate + H+  (cytosol)

61. UDPglucose--hexose-1-phosphate uridylyltransferase, EC 2.7.7.12
   Alpha-D-Galactose 1-phosphate + UDPglucose <-> D-Glucose 1-phosphate + UDPgalactose  (cytosol)

62. UDPglucose 4-epimerase, EC 5.1.3.2
   UDPglucose <-> UDPgalactose  (cytosol)
   Genes: WP_071831086.1 or WP_071831143.1 or WP_071832753.1 or WP_071834412.1 or WP_071834846.1 or WP_071834879.1 or WP_071835675.1

63. Galactitol-1-phosphate dehydrogenase, EC 1.1.1.251, 1.1.1.
   Galactitol 1-phosphate + NAD+ <-> H+ + NADH + D-Tagatose 6-phosphate  (cytosol)
   Genes: WP_071832909.1 or WP_071834353.1

64. Phosphofructokinase, EC 2.7.1.56
   ATP + D-Tagatose 6-phosphate -> ADP + H+ + D-Tagatose 1,6-biphosphate  (cytosol)
   Genes: WP_071831897.1 and WP_071835415.1

65. Glucuronate isomerase (D-glucuronate), EC 5.3.1.12
   D-Glucuronate <-> D-Fructuronate  (cytosol)

66. Mannonate oxidoreductase, EC 1.1.1.57
   D-Mannonate + NAD+ <-> D-Fructuronate + H+ + NADH  (cytosol)
   Genes: WP_071832876.1

67. Hydroxypyruvate reductase (NADH), EC 1.1.1.81
   H+ + Hydroxypyruvate + NADH -> (R)-Glycerate + NAD+  (cytosol)
   Genes: WP_071830821.1 or WP_071833893.1 or WP_071833909.1 or WP_071834897.1

68. Hydroxypyruvate reductase (NADPH), EC 1.1.1.81
   H+ + Hydroxypyruvate + NADPH -> (R)-Glycerate + NADP+  (cytosol)
   Genes: WP_071830821.1 or WP_071833909.1

69. L-idonate 5-dehydrogenase, EC 1.1.1.366
   5-Dehydro-D-gluconate + H+ + NADH <-> L-Idonate + NAD+  (cytosol)
   Genes: WP_071835362.1

70. L-indonate 5-dehydrogenase (NADP), EC 1.1.1.264
   5-Dehydro-D-gluconate + H+ + NADPH -> L-Idonate + NADP+  (cytosol)
   Genes: WP_071835362.1

71. Ketoinositol reductase
   Myo-Inositol + NADP+ <-> H+ + NADPH + 2-Inosose  (cytosol)
   Genes: WP_071833245.1 or WP_071833871.1

72. B-galactosidase, EC 3.2.1.23
   H2O + Lactose -> D-Galactose + D-Glucose  (cytosol)
   Genes: WP_071830980.1

73. B-galactosidase, EC 3.2.1.23
   H2O + Lactose -> D-Galactose + D-Glucose  (periplasm)

74. Malate decarboxylating oxidoreductase (decarboxylating), EC 1.1.1.83
   D-Malate + NAD+ -> CO2 + NADH + Pyruvate  (cytosol)

75. 2-methylcitrate dehydratase, EC 4.2.1.79
   2-Methylcitrate -> Cis-2-Methylaconitate + H2O  (cytosol)

76. 2-methylisocitrate dehydratase, EC 4.2.1.99
   Cis-2-Methylaconitate + H2O <-> Methylisocitrate  (cytosol)
   Genes: WP_071831917.1

77. Maltodextrin glucosidase (maltoheptaose), EC 3.2.1.20
   H2O + Maltoheptaose -> D-Glucose + Maltohexaose  (cytosol)
   Genes: WP_071833207.1

78. Maltodextrin glucosidase (maltohexaose), EC 3.2.1.20
   H2O + Maltohexaose -> D-Glucose + Maltopentaose  (cytosol)
   Genes: WP_071833207.1

79. Maltodextrin glucosidase (maltopentaose), EC 3.2.1.74
   H2O + Maltopentaose -> D-Glucose + Maltotetraose  (cytosol)
   Genes: WP_071833207.1

80. Maltodextrin glucosidase (maltotetraose)
   H2O + Maltotetraose -> D-Glucose + Maltotriose  (cytosol)
   Genes: WP_071833207.1

81. Maltodextrin glucosidase (maltotriose), EC 3.2.1.20
   H2O + Maltotriose -> D-Glucose + Maltose  (cytosol)
   Genes: WP_071833207.1

82. Maltose trehalose isomerase, EC 5.4.99.16
   Trehalose <-> Maltose  (cytosol)

83. Methylmalonyl-CoA mutase
   Succinyl-CoA -> (S)-Methylmalonyl-CoA  (cytosol)
   Genes: WP_087149338.1

84. Methylmalonyl-CoA epimerase, EC 5.1.99.1
   (R)-Methylmalonyl-CoA <-> (S)-Methylmalonyl-CoA  (cytosol)
   Genes: WP_071831652.1

85. Methylmalonyl-CoA mutase, EC 5.4.99.2
   Succinyl-CoA -> (R)-Methylmalonyl-CoA  (cytosol)
   Genes: WP_087149338.1

86. D-mannonate hydrolyase, EC 4.2.1.8
   D-Mannonate -> 2-Dehydro-3-deoxy-D-gluconate + H2O  (cytosol)
   Genes: WP_071832875.1

87. Phosphoglycolate phosphatase, EC 3.1.3.18
   2-Phosphoglycolate + H2O -> Glycolate + Phosphate  (cytosol)
   Genes: WP_071831361.1 or WP_071834640.1 or WP_071835407.1 or WP_071835414.1

88. Phosphomannomutase, EC 5.4.2.8
   D-Mannose 1-phosphate <-> D-Mannose 6-phosphate  (cytosol)
   Genes: WP_071831132.1

89. Mannose 6-phosphate phosphatase
   H2O + D-Mannose 6-phosphate -> D-Mannose + Phosphate  (cytosol)
   Genes: WP_071831384.1

90. Hexokinase (D-mannose:ATP), EC 2.7.1.7
   ATP + D-Mannose -> ADP + H+ + D-Mannose 6-phosphate  (cytosol)
   Genes: WP_071833862.1

91. L-rhamnose isomerase, EC 5.3.1.14
   L-Rhamnose <-> L-Rhamnulose  (cytosol)
   Genes: WP_071833435.1

92. Rhamnulokinase, EC 2.7.1.5
   ATP + L-Rhamnulose -> ADP + H+ + L-Rhamnulose 1-phosphate  (cytosol)

93. Sucrose hydrolyzing enzyme, EC 3.2.1.48
   H2O + Sucrose -> D-Fructose + D-Glucose  (cytosol)
   Genes: WP_071833207.1 or WP_087149125.1

94. Taurine dioxygenase, EC 1.14.11.17
   2-Oxoglutarate + O2 + Taurine -> Aminoacetaldehyde + CO2 + H+ + Sulfite + Succinate  (cytosol)
   Genes: WP_071835486.1

95. Trehalose-6-phosphate hydrolase, EC 3.2.1.93
   H2O + Alpha,alpha'-Trehalose 6-phosphate -> D-Glucose 6-phosphate + D-Glucose  (cytosol)
   Genes: WP_071833207.1 or WP_071833760.1

96. Trehalose-phosphatase, EC 3.1.3.12
   H2O + Alpha,alpha'-Trehalose 6-phosphate -> Phosphate + Trehalose  (cytosol)
   Genes: WP_071832835.1

97. Uridine hydrolase, EC 3.2.2.3
   H2O + Uridine -> D-Ribose + Uracil  (cytosol)
   Genes: WP_071830860.1 or WP_071832466.1 or WP_071835552.1

98. Xylose isomerase, EC 5.3.1.5
   D-Xylose <-> D-Xylulose  (cytosol)
   Genes: WP_071830849.1

99. Xylulokinase, EC 2.7.1.17
   ATP + D-Xylulose -> ADP + H+ + D-Xylulose 5-phosphate  (cytosol)
   Genes: WP_071830850.1 or WP_071832913.1 or WP_071833016.1 or WP_071834391.1 or WP_071835039.1 or WP_071835044.1

100. Formyl-CoA Transferase, EC 2.8.3.16
   Formyl-CoA + Oxalate <-> Formate + Oxalyl-CoA  (cytosol)
   Genes: WP_071835310.1

101. Oxalyl-CoA decarboxylase, EC 4.1.1.8
   H+ + Oxalyl-CoA -> CO2 + Formyl-CoA  (cytosol)

102. Gamma-glutamyl-gamma aminobutyric acid dehydrogenase, EC 1.2.1.-
   Gamma-glutamyl-gamma-butyraldehyde + H2O + NADP+ <-> Gamma-glutamyl-gamma aminobutyric acid + 2 H+ + NADPH  (cytosol)
   Genes: WP_071832239.1

103. Gamma-glutamyl-gamma-aminobutyric acid hydrolase, EC 3.5.1.94
   Gamma-glutamyl-gamma aminobutyric acid + H2O -> 4-Aminobutanoate + L-Glutamate  (cytosol)
   Genes: WP_071830819.1

104. Gamma glutamyl putrescine synthase, EC 6.3.1.11
   ATP + L-Glutamate + Putrescine -> ADP + Gamma-glutamyl-putrescine + H+ + Phosphate  (cytosol)
   Genes: WP_071835015.1

105. Gamma glutamyl putrescine oxidase
   Gamma-glutamyl-putrescine + H2O + O2 -> Gamma-glutamyl-gamma-butyraldehyde + Hydrogen peroxide + Ammonium  (cytosol)
   Genes: WP_071833754.1

Subsystem: Alternate Carbon Metabolism